Heme O biosynthesis in Fodinibius roseus

Class: Porphyrin-containing compound metabolism. Proteins placed by automatic annotation (unreviewed entries).

Sub-pathway: heme O from protoheme
Step 1 of 1: heme o synthase (EC 2.5.1.141). Genes: ctaB (SAMN05443144_104167, A0A1M4XMT8)
  heme b + (2E,6E)-farnesyl diphosphate + H2O = Fe(II)-heme o + diphosphate [RHEA:28070]
